Colanic Acid Building Blocks Biosynthesis (SMP0443331, PW459503)

Organism: Escherichia coli (strain B / BL21-DE3)
Category: Metabolite Pathway / Metabolic
Propagated by homology from SMP0000967

Description:
The colonic acid building blocks biosynthesis starts with a Beta-D-Glucose undergoing a transport reaction mediated by a glucose PTS permease. The permease phosphorylates the Beta-D-Glucose, producing a Beta-D-Glucose 6-phosphate. This compound can either change to an Alpha-D-Glucose 6-phosphate spontaneously or into a fructose 6-phosphate through a glucose-6-phosphate isomerase. The latter compound can also be present in E.coli through the interaction of D-fructose and a mannose PTS permease which phosphorylate the D-fructose. Fructose 6-phosphate interacts in a reversible reaction with mannose-6-phosphate isomerase in order to produce a Alpha-D-mannose 6-phosphate. This compound can also be present in E.coli through the interaction of Alpha-D-mannose and a mannose PTS permease which phosphorylates the alpha-D-mannose. Alpha-D-mannose 6-phosphate interacts in a reversible reaction with a phosphomannomutase to produce a alpha-D-mannose 1-phosphate. This compound in turn with a hydrogen ion and gtp undergoes a reaction with a mannose-1-phosphate guanylyltransferase, releasing a pyrophosphate and producing a guanosine diphosphate mannose. Guanosine diphosphate mannose interacts with gdp-mannose 4,6-dehydratase releasing a water, and gdp-4-dehydro-6-deoxy-D-mannose. This compound in turn with hydrogen ion and NADPH interact with GDP-L-fucose synthase releasing NADP and producing a GDP-L-fucose. The Alpha-D-Glucose 6-phosphate interacts in a reversible reaction with phosphoglucomutase-1 to produce a alpha-D-glucose 1-phosphate. This in turn with UTP and hydrogen ion interact with UTP--glucose-1-phosphate uridyleltransferase releasing a pyrophosphate and UDP-glucose. UDP-glucose can either interact with galactose-1-phosphate uridylyltransferase to produce a UDP-galactose or in turn with NAD and water interact with UDP-glucose 6-dehydrogenase releasing a NADH and a hydrogen ion and producing a UDP-glucuronate. GDP-L-fucose, UDP-glucose, UDP-galactose and UDP-glucuronate are sugars that need to be activated in the form of nucleotide sugar prior to their assembly into colanic acid, also known as M antigen. Colanic acid is an extracellular polysaccharide which has been linked to a cluster of 19 genes(wca).

Reactions among these elements:
1. β-D-Glucose 6-phosphate => Glucose 6-phosphate
2. Glucose 6-phosphate <=> α-D-glucose-1-phosphate; catalysed by phosphoglucomutase
3. α-D-glucose-1-phosphate + Uridine triphosphate + Hydrogen Ion => Pyrophosphate + Uridine diphosphate glucose; catalysed by UTP--glucose-1-phosphate uridylyltransferase

Proteins:
Phosphoglucosamine mutase; dTDP-glucose 4,6-dehydratase; Phosphoglucomutase; UTP--glucose-1-phosphate uridylyltransferase; UDP-N-acetyl-D-mannosamine dehydrogenase; UDP-N-acetylmuramoyl-tripeptide--D-alanyl-D-alanine ligase; Phosphocarrier protein HPr

Genes in the diagram:
glmM, ECBD_2079, ECBD_4251, ECBD_1614, ECBD_2973, ECBD_1613, ECBD_0259, wecC, ffh, yciU, murF, ECBD_1266, ECBD_0607, ECBD_0608, ECBD_0609, ECBD_2983, ECBD_1264

Compounds and other labels in the diagram:
D-Fructose; Fructose 6-phosphate; GDP-4-Dehydro-6-deoxy-D-mannose; GDP-L-fucose; Glucose 6-phosphate; Guanosine diphosphate mannose; Guanosine triphosphate; Hydrogen Ion; NAD; NADH; NADP; NADPH; Pyrophosphate; Uridine diphosphategalactose; Uridine diphosphate glucose; Uridine diphosphate glucuronic acid; Uridine triphosphate; Water; α-D-glucose-1-phosphate; α-D-mannose; α-D-mannose 1-phosphate; α-D-Mannose 6-phosphate; β-D-Glucose; β-D-Glucose 6-phosphate